Histidine biosynthesis in Ruania alkalisoli RN3S43

Genome GCF_014960965.1 (Actinomycetota); 10 of 11 orthologous groups present.

- PrsA, Phosphoribosylpyrophosphate synthetase (COG0462; EC 2.7.6.1): IM660_RS05095 (WP_159621444.1, 326 aa), IM660_RS10175 (WP_193495206.1, 337 aa)
- HisG, ATP phosphoribosyltransferase (COG0040; EC 2.4.2.17): IM660_RS09735 (WP_193499107.1, 282 aa)
- HisI2, Phosphoribosyl-ATP pyrophosphohydrolase (COG0140; EC 3.6.1.31): IM660_RS09740 (WP_193499108.1, 87 aa)
- HisI1, Phosphoribosyl-AMP cyclohydrolase (COG0139; EC 3.5.4.19): IM660_RS08875 (WP_193499311.1, 119 aa)
- HisA, Phosphoribosylformimino-5-aminoimidazole carboxamide ribonucleotide (ProFAR) isomerase (COG0106; EC 5.3.1.16): IM660_RS08035 (WP_193498812.1, 243 aa)
- HisF, Imidazole glycerol-phosphate, synthase subunit (COG0107; EC 4.3.2.10): IM660_RS08855 (WP_193498955.1, 256 aa)
- HisH, Imidazole glycerol-phosphate synthase, glutamine amidotransferase subunit (COG0118; EC 4.3.2.10): IM660_RS08030 (WP_193498811.1, 204 aa)
- HisB2, Imidazole glycerol-phosphate dehydratase (COG0131; EC 4.2.1.19): IM660_RS08020 (WP_193498809.1, 206 aa)
- HIS2, Histidinol phosphatase, PHP family (COG1387; EC 3.1.3.15): IM660_RS00930 (WP_193497588.1, 345 aa)
- HisD, Histidinol dehydrogenase (COG0141; EC 1.1.1.23): IM660_RS08005 (WP_193498806.1, 462 aa)
Not found in this genome: HisB1/GmhB (COG0241)
